Organism: Bacteroides thetaiotaomicron VPI-5482, genome GCF_000011065.1 (Bacteroidota); 4 of 4 orthologous groups of one pathway present.

- SerA, Phosphoglycerate dehydrogenase (COG0111; EC 1.1.1.95): BT_RS05820 (WP_008765870.1, 306 aa), BT_RS17015 (WP_011108789.1, 348 aa)
  (2R)-3-phosphoglycerate + NAD(+) = 3-phosphooxypyruvate + NADH + H(+)
- SerC, Phosphoserine aminotransferase (COG1932; EC 2.6.1.52): BT_RS05825 (WP_008763483.1, 355 aa)
  (1) O-phospho-L-serine + 2-oxoglutarate = 3-phosphooxypyruvate + L-glutamate. (2) 4-(phosphooxy)-L-threonine + 2-oxoglutarate = (R)-3-hydroxy-2-oxo-4-phosphooxybutanoate + L-glutamate
- SerB, Phosphoserine phosphatase (COG0560; EC 3.1.3.3): BT_RS04170 (WP_008765689.1, 409 aa)
  (1) O-phospho-L-serine + H2O = L-serine + phosphate. (2) O-phospho-D-serine + H2O = D-serine + phosphate
- GlyA, Glycine/serine hydroxymethyltransferase (COG0112; EC 2.1.2.1): BT_RS03690 (WP_011107424.1, 426 aa)
  (6R)-5,10-methylene-5,6,7,8-tetrahydrofolate + glycine + H2O = (6S)-5,6,7,8-tetrahydrofolate + L-serine

Pathway or system: Serine biosynthesis.
